Nitrogen metabolism - Rhodanobacter thiooxydans
KEGG pathway rth00910
Organism: Rhodanobacter thiooxydans (Prokaryotes > Bacteria > other Gammaproteobacteria > Rhodanobacter)
Derived from the reference map by orthology, which does not show that the pathway is active here.
Class: Metabolism > Energy metabolism

The biological process of the nitrogen cycle is a complex interplay among different microorganisms catalyzing different reactions, where nitrogen is found in various oxidation states ranging from +5 in nitrate to -3 in ammonia. The core nitrogen cycle involves four reduction pathways and two oxidation pathways. Nitrogen fixation is the process of reducing atmospheric molecular nitrogen to ammonia, a biologically useful reduced form incorporated into amino acids and other vital compounds. The ability of fixing atmospheric nitrogen by the nitrogenase enzyme complex is present in restricted prokaryotes (diazotrophs). The other reduction pathways are assimilatory nitrate reduction and dissimilatory nitrate reduction both for conversion to ammonia, and denitrification. Denitrification is a respiration in which nitrate or nitrite is reduced as a terminal electron acceptor under low oxygen or anoxic conditions, producing gaseous nitrogen compounds (N2, NO and N2O) to the atmosphere. The two oxidation pathways are nitrification and anaerobic ammonium oxidation (anammox). Nitrification is the oxidation of ammonia (NH3) with oxygen into nitrite followed by the oxidation of nitrite into nitrate. The first step is performed by ammonia-oxidizing microorganisms (e.g., Nitrosomonas and Nitrosococcus) and the second step by nitrite-oxidizing microorganisms (e.g., Nitrobacter). Anammox is a biochemical process of oxidizing ammonium (NH4+) into dinitrogen gas (N2) using nitrite as an electron acceptor. It occurs in the anammoxosome, a membrane bound compartment inside the cytoplasm, of anammox bacteria (e.g., Planctomycetes).

Denitrification, nitrate => nitrogen (module M00529, partly present)
1. Nitrate <=> Nitrite. Nitrite + Acceptor + H2O <=> Nitrate + Reduced acceptor (R00798, EC 1.7.99.-). Catalysed by nitrate reductase / nitrite oxidoreductase, alpha subunit: LRK53_14620; nitrate reductase / nitrite oxidoreductase, beta subunit: narH (LRK53_14615); nitrate reductase gamma subunit: narI (LRK53_14605).
2. Nitrite => Nitric oxide. Nitric oxide + H2O + Ferricytochrome c <=> Nitrite + Ferrocytochrome c + H+ (R00783, EC 1.7.2.1). Catalysed by nitrite reductase (NO-forming): LRK53_03045, nirK (LRK53_14735), nirK (LRK53_17185). Alternatively: Nitric oxide + H2O + Oxidized azurin <=> Nitrite + Reduced azurin + H+ (R00785, EC 1.7.2.1). Catalysed by nitrite reductase (NO-forming): LRK53_03045, nirK.
3. Nitric oxide => Nitrous oxide. 2 Nitric oxide + 2 Ferrocytochrome c + 2 H+ <=> Nitrous oxide + 2 Ferricytochrome c + H2O (R00294, EC 1.7.2.5). Catalysed by nitric oxide reductase subunit B: LRK53_12360, LRK53_14500, LRK53_14535.
4. Nitrous oxide => Nitrogen. Nitrogen + 2 Ferricytochrome c + H2O <=> Nitrous oxide + 2 Ferrocytochrome c + 2 H+ (R02804, EC 1.7.2.4). Catalysed by nitrous-oxide reductase: LRK53_14310.

Further reactions
  Nitrate => Nitrite. Nitrate + Hydroquinone <=> Nitrite + Quinone + H2O (R09497, EC 1.7.5.1). Catalysed by nitrate reductase / nitrite oxidoreductase, alpha subunit: LRK53_14620; nitrate reductase / nitrite oxidoreductase, beta subunit: narH; nitrate reductase gamma subunit: narI.
  Ammonia => L-Glutamine. ATP + L-Glutamate + Ammonia <=> ADP + Orthophosphate + L-Glutamine (R00253, EC 6.3.1.2). Catalysed by glutamine synthetase: glnA (LRK53_00320).
  L-Glutamate <=> Ammonia. L-Glutamate + NAD+ + H2O <=> 2-Oxoglutarate + Ammonia + NADH + H+ (R00243, EC 1.4.1.2). Catalysed by glutamate dehydrogenase: LRK53_07945.
  L-Glutamate <=> Ammonia. L-Glutamate + NADP+ + H2O <=> 2-Oxoglutarate + Ammonia + NADPH + H+ (R00248, EC 1.4.1.13). Catalysed by glutamate synthase (NADPH) large chain: LRK53_00070; glutamate synthase (NADPH) small chain: LRK53_00065.
  L-Glutamine => L-Glutamate. 2 L-Glutamate + NADP+ <=> L-Glutamine + 2-Oxoglutarate + NADPH + H+ (R00114, EC 1.4.1.13). Catalysed by glutamate synthase (NADPH) large chain: LRK53_00070; glutamate synthase (NADPH) small chain: LRK53_00065.
  CO2 => HCO3-. HCO3- + H+ <=> CO2 + H2O (R10092, EC 4.2.1.1). Catalysed by carbonic anhydrase: can (LRK53_07365).
  2-Nitropropane => Nitrite. Ethylnitronate + Oxygen + Reduced FMN <=> Acetaldehyde + Nitrite + FMN + H2O (R00025, EC 1.13.12.16). Catalysed by nitronate monooxygenase: LRK53_07240, LRK53_10650.

Other genes on the map
  LRK53_14590: MFS transporter [K02575]
  LRK53_14595: NarK/NasA family nitrate transporter [K02575]
